A KEGG organism pathway
Organism: Mycobacterium orygis (Prokaryotes > Bacteria > Actinomycetota > Mycobacterium)
Genes are placed on KEGG's reference pathway by orthology. The organism may not use every step.
Only part of this genome's gene assignments is listed here.

Genes
  MO_003591: glutamate decarboxylase [K01580; EC 4.1.1.15]
  MO_002280: 3-deoxy-7-phosphoheptulonate synthase [K01626; EC 2.5.1.54]
  MO_001707: anthranilate synthase component I [K01657; EC 4.1.3.27]
  MO_002713: peptide/nickel transport system substrate-binding protein [K02035]
  secA2 (MO_001919): preprotein translocase subunit SecA [K03070; EC 7.4.2.8]
  secA (MO_003386): preprotein translocase subunit SecA [K03070; EC 7.4.2.8]
  secE (MO_000679): preprotein translocase subunit SecE [K03073]
  secG (MO_001546): preprotein translocase subunit SecG [K03075]
  secY (MO_000779): preprotein translocase subunit SecY [K03076]
  ffh (MO_003047): signal recognition particle subunit SRP54 [K03106; EC 3.6.5.4]
  ftsY (MO_003052): fused signal recognition particle receptor [K03110]
  yajC (MO_002716): preprotein translocase subunit YajC [K03210]
  yidC (MO_004079): YidC/Oxa1 family membrane protein insertase [K03217]
  kdpE (MO_001104): two-component system, OmpR family, KDP operon response regulator KdpE [K07667]
  MO_003815: oligopeptide transport system ATP-binding protein [K10823, K15583]
  crp (MO_003829): CRP/FNR family transcriptional regulator, cyclic AMP receptor protein [K10914]
  ribD (MO_001515): diaminohydroxyphosphoribosylaminopyrimidine deaminase / 5-amino-6-(5-phosphoribosylamino)uracil reductase [K11752; EC 3.5.4.26, 1.1.1.193]
  MO_003818: oligopeptide transport system substrate-binding protein [K15580]
  MO_003817: oligopeptide transport system permease protein [K15581]
  MO_003816: oligopeptide transport system permease protein [K15582]

The pathway described above: Quorum sensing - Mycobacterium orygis
KEGG pathway mory02024
Class: Cellular Processes > Cellular community - prokaryotes

Quorum sensing (QS) is a regulatory system that allows bacteria to share information about cell density and adjust gene expression accordingly. All QS bacteria produce and release chemical signal molecules called autoinducers (AIs) that increase in concentration as a function of cell density. The most commonly studied AIs belong to one of the following three categories: acylated homoserine lactones, also referred to as AI-1, used by Gram-negative bacteria; peptide signals, used by Gram-positive bacteria; and AI-2, used by both Gram-negative and Gram-positive bacteria. QS can be divided into at least 4 steps: production of AIs by the bacterial cell; release of AIs, either actively or passively, into the surrounding environment; recognition of AIs by specific receptors; and leading to changes in gene regulation once they exceed a threshold concentration. The processes controlled by QS include virulence, competence, conjugation, antibiotic production, motility, sporulation, and biofilm formation.
